Organism: Ancylostoma caninum. Proteins placed by automatic annotation (unreviewed entries).

Sub-pathway: phosphatidylglycerol from CDP-diacylglycerol
Step 1 of 2: CDP-diacylglycerol--glycerol-3-phosphate 1-phosphatidyltransferase (EC 2.7.8.5). Genes: ANCCAN_21552 (A0A368FK78), ANCCAN_15570 (A0A368G263)
  a CDP-1,2-diacyl-sn-glycerol + sn-glycerol 3-phosphate = a 1,2-diacyl-sn-glycero-3-phospho-(1'-sn-glycero-3'-phosphate) + CMP + H(+) [RHEA:12593]

Pathway: phosphatidylglycerol biosynthesis (phospholipid metabolism) in Ancylostoma caninum.
